Lysosome - Allobaculum mucilyticum
KEGG pathway amuo04142
Organism: Allobaculum mucilyticum (Prokaryotes > Bacteria > other Bacillota > Allobaculum)
Projected from a reference pathway through KEGG orthologs, so not all of it need apply to this organism.
Class: Cellular Processes > Transport and catabolism

Lysosomes are membrane-delimited organelles in animal cells serving as the cell's main digestive compartment to which all sorts of macromolecules are delivered for degradation. They contain more than 40 hydrolases in an acidic environment (pH of about 5). After synthesis in the ER, lysosomal enzymes are decorated with mannose-6-phosphate residues, which are recognized by mannose-6-phosphate receptors in the trans-Golgi network. They are packaged into clathrin-coated vesicles and are transported to late endosomes. Substances for digestion are acquired by the lysosomes via a series of processes including endocytosis, phagocytosis, and autophagy.

Genes:
* KWG62_06090: DUF1211 domain-containing protein [K24915]
* KWG62_09880: alpha-L-fucosidase [K01206; EC 3.2.1.51]
* KWG62_05440: family 20 glycosylhydrolase [K12373; EC 3.2.1.52]
* KWG62_04250: beta-N-acetylglucosaminidase domain-containing protein [K01197; EC 3.2.1.35]
* KWG62_07980: beta-N-acetylglucosaminidase domain-containing protein [K01197; EC 3.2.1.35]
* KWG62_08985: beta-N-acetylglucosaminidase domain-containing protein [K01197; EC 3.2.1.35]
* KWG62_09020: beta-N-acetylglucosaminidase domain-containing protein [K01197; EC 3.2.1.35]
* KWG62_09035: beta-N-acetylglucosaminidase domain-containing protein [K01197; EC 3.2.1.35]
